Organism: Kribbella antiqua. Proteins placed by automatic annotation (unreviewed entries).

Sub-pathway: phenylpyruvate from prephenate
Step 1 of 1: prephenate dehydratase (EC 4.2.1.51). Genes: EV646_109171 (A0A4R2IK49)
  prephenate + H(+) = 3-phenylpyruvate + CO2 + H2O [RHEA:21648]

Pathway: L-phenylalanine biosynthesis (amino-acid biosynthesis) in Kribbella antiqua.
